L-methionine biosynthesis via de novo pathway in Natrialba asiatica DSM 12278

Class: Amino-acid biosynthesis. Proteins placed by automatic annotation (unreviewed entries).

Sub-pathway: L-homoserine from L-aspartate
Step 1 of 3: aspartate kinase (EC 2.7.2.4). Genes: C481_18660 (M0AHZ1)
  L-aspartate + ATP = 4-phospho-L-aspartate + ADP [RHEA:23776]

Sub-pathway: O-acetyl-L-homoserine from L-homoserine
Step 1 of 1: homoserine O-acetyltransferase (EC 2.3.1.31). Genes: metXA (C481_18380, M0AGU6)
  L-homoserine + acetyl-CoA = O-acetyl-L-homoserine + CoA [RHEA:13701]

Not placed at a step:
Other members. Genes: C481_13939 (M0AP57), metE (C481_07131, M0AWS6)
